Pathway: Bacterial chemotaxis - Dehalogenimonas etheniformans
KEGG pathway deth02030
Organism: Dehalogenimonas etheniformans (Prokaryotes > Bacteria > Chloroflexota > Dehalogenimonas)
Derived from the reference map by orthology, which does not show that the pathway is active here.
Only part of this genome's gene assignments is listed here.
Class: Cellular Processes > Cell motility

Chemotaxis is the process by which cells sense chemical gradients in their environment and then move towards more favorable conditions. In chemotaxis, events at the receptors control autophosphorylation of the CheA histidine kinase, and the phosphohistidine is the substrate for the response regulator CheY, which catalyzes the transfer of the phosphoryl group to a conserved aspartate. The resulting CheY-P can interact with the switch mechanism in the motor. This interaction causes a change in behavior, such as in direction or speed of rotation of flagella.

## Genes
- HX448_01515: PAS domain-containing protein [K13924; EC 2.1.1.80, 3.1.1.61]
